Arginine and proline metabolism - Streptomyces genisteinicus
KEGG pathway sgj00330
Organism: Streptomyces genisteinicus (Prokaryotes > Bacteria > Actinomycetota > Streptomyces)
Projected from a reference pathway through KEGG orthologs, so not all of it need apply to this organism.
Class: Metabolism > Amino acid metabolism

## Proline metabolism (module M00972, complete in this genome)
(1) L-Ornithine <=> L-Glutamate 5-semialdehyde. L-Ornithine + 2-Oxoglutarate <=> L-Glutamate 5-semialdehyde + L-Glutamate (R00667, EC 2.6.1.13). Catalysed by ornithine--oxo-acid transaminase: rocD (IAG43_19410), rocD (IAG43_27325), IAG43_28445.
(2) L-Glutamate 5-semialdehyde <=> (S)-1-Pyrroline-5-carboxylate. L-Glutamate 5-semialdehyde <=> (S)-1-Pyrroline-5-carboxylate + H2O (R03314). Non-enzymatic.
(3) (S)-1-Pyrroline-5-carboxylate <=> L-Proline. L-Proline + NAD+ <=> (S)-1-Pyrroline-5-carboxylate + NADH + H+ (R01248, EC 1.5.1.2). Catalysed by pyrroline-5-carboxylate reductase: proC (IAG43_17825). Alternatively: L-Proline + NADP+ <=> (S)-1-Pyrroline-5-carboxylate + NADPH + H+ (R01251, EC 1.5.1.2). Catalysed by pyrroline-5-carboxylate reductase: proC.
(4) L-Proline => (S)-1-Pyrroline-5-carboxylate. L-Proline + Quinone <=> (S)-1-Pyrroline-5-carboxylate + Hydroquinone (R01253, EC 1.5.5.2). Catalysed by proline dehydrogenase: IAG43_22760.

## Proline biosynthesis, glutamate => proline (module M00015, complete in this genome)
(1) L-Glutamate => L-Glutamyl 5-phosphate. ATP + L-Glutamate <=> ADP + L-Glutamyl 5-phosphate (R00239, EC 2.7.2.11). Catalysed by glutamate 5-kinase: IAG43_10190.
(2) L-Glutamyl 5-phosphate => L-Glutamate 5-semialdehyde. L-Glutamate 5-semialdehyde + Orthophosphate + NADP+ <=> L-Glutamyl 5-phosphate + NADPH + H+ (R03313, EC 1.2.1.41). Catalysed by glutamate-5-semialdehyde dehydrogenase: IAG43_10180.
(3) L-Glutamate 5-semialdehyde <=> (S)-1-Pyrroline-5-carboxylate. L-Glutamate 5-semialdehyde <=> (S)-1-Pyrroline-5-carboxylate + H2O (R03314). Non-enzymatic.
(4) (S)-1-Pyrroline-5-carboxylate <=> L-Proline. Reaction R01251 (proC), as in step 3 of module M00972.

## Further reactions
- S-Adenosylmethioninamine + Putrescine => Spermidine. S-Adenosylmethioninamine + Putrescine <=> 5'-Methylthioadenosine + Spermidine (R01920, EC 2.5.1.16). Catalysed by spermidine synthase: IAG43_16545, IAG43_03405.
- N4-Acetylaminobutanal => 4-Acetamidobutanoate. N4-Acetylaminobutanal + NAD+ + H2O <=> 4-Acetamidobutanoate + NADH + H+ (R05050, EC 1.2.1.3). Catalysed by aldehyde dehydrogenase (NAD+): IAG43_17465, IAG43_19815, IAG43_05995.
- L-Glutamate 5-semialdehyde => L-Glutamate. L-Glutamate 5-semialdehyde + NADP+ + H2O <=> L-Glutamate + NADPH + H+ (R13148, EC 1.2.1.88). Catalysed by 1-pyrroline-5-carboxylate dehydrogenase: pruA (IAG43_22765).
- 4-Guanidinobutanamide => 4-Guanidinobutanoate. 4-Guanidinobutanamide + H2O <=> 4-Guanidinobutanoate + Ammonia (R03180, EC 3.5.1.4). Catalysed by amidase: IAG43_15880, IAG43_26705.
- Agmatine => N-Carbamoylputrescine. Agmatine + H2O <=> N-Carbamoylputrescine + Ammonia (R01416, EC 3.5.3.12). Catalysed by agmatine deiminase: IAG43_22800.
- 4-Aminobutyraldehyde => 4-Aminobutanoate. 4-Aminobutyraldehyde + NADP+ + H2O <=> 4-Aminobutanoate + NADPH + H+ (R01986, EC 1.2.1.3). Catalysed by aldehyde dehydrogenase (NAD+): IAG43_17465, IAG43_19815, IAG43_05995.
- 4-Aminobutyraldehyde => 4-Aminobutanoate. 4-Aminobutyraldehyde + NAD+ + H2O <=> 4-Aminobutanoate + NADH + H+ (R02549, EC 1.2.1.3). Catalysed by aldehyde dehydrogenase (NAD+): IAG43_17465, IAG43_19815, IAG43_05995.
- Putrescine => N-Acetylputrescine. Acetyl-CoA + Putrescine <=> CoA + N-Acetylputrescine (R01154, EC 2.3.1.57). Catalysed by diamine N-acetyltransferase: IAG43_27785.
- Putrescine => 4-Aminobutyraldehyde. Putrescine + 2-Oxoglutarate <=> 4-Aminobutyraldehyde + L-Glutamate (R01155, EC 2.6.1.82). Catalysed by putrescine aminotransferase: IAG43_25665.
- Creatinine <=> Creatine. Creatinine + H2O <=> Creatine (R01884, EC 3.5.2.10). Catalysed by creatinine amidohydrolase: IAG43_24860.
- Creatinine => N-Methylhydantoin. Creatinine + H2O <=> N-Methylhydantoin + Ammonia (R02922, EC 3.5.4.21). Catalysed by cytosine/creatinine deaminase: IAG43_18585.
- L-Glutamate 5-semialdehyde => L-Glutamate. L-Glutamate 5-semialdehyde + NAD+ + H2O <=> L-Glutamate + NADH + H+ (R00245, EC 1.2.1.88). Catalysed by 1-pyrroline-5-carboxylate dehydrogenase: pruA.
- (S)-1-Pyrroline-5-carboxylate => L-Glutamate. (S)-1-Pyrroline-5-carboxylate + NAD+ + 2 H2O <=> L-Glutamate + NADH + H+ (R00707, EC 1.2.1.88). Catalysed by 1-pyrroline-5-carboxylate dehydrogenase: pruA.
- L-1-Pyrroline-3-hydroxy-5-carboxylate => Hydroxyproline. Hydroxyproline + NAD+ <=> L-1-Pyrroline-3-hydroxy-5-carboxylate + NADH + H+ (R03291, EC 1.5.1.2). Catalysed by pyrroline-5-carboxylate reductase: proC.
- L-1-Pyrroline-3-hydroxy-5-carboxylate => Hydroxyproline. Hydroxyproline + NADP+ <=> L-1-Pyrroline-3-hydroxy-5-carboxylate + NADPH + H+ (R03293, EC 1.5.1.2). Catalysed by pyrroline-5-carboxylate reductase: proC.
- L-4-Hydroxyglutamate semialdehyde => L-erythro-4-Hydroxyglutamate. L-erythro-4-Hydroxyglutamate + NADH + H+ <=> L-4-Hydroxyglutamate semialdehyde + NAD+ + H2O (R05051, EC 1.2.1.88). Catalysed by 1-pyrroline-5-carboxylate dehydrogenase: pruA.
- L-erythro-4-Hydroxyglutamate => (4R)-4-Hydroxy-2-oxoglutarate. L-erythro-4-Hydroxyglutamate + 2-Oxoglutarate <=> (4R)-4-Hydroxy-2-oxoglutarate + L-Glutamate (R05052, EC 2.6.1.1). Catalysed by aspartate aminotransferase: IAG43_18635, IAG43_00750.
- L-1-Pyrroline-3-hydroxy-5-carboxylate => L-erythro-4-Hydroxyglutamate. L-1-Pyrroline-3-hydroxy-5-carboxylate + NAD+ + 2 H2O <=> L-erythro-4-Hydroxyglutamate + NADH + H+ (R04444, EC 1.2.1.88). Catalysed by 1-pyrroline-5-carboxylate dehydrogenase: pruA.
- L-1-Pyrroline-3-hydroxy-5-carboxylate => L-erythro-4-Hydroxyglutamate. L-1-Pyrroline-3-hydroxy-5-carboxylate + NADP+ + 2 H2O <=> L-erythro-4-Hydroxyglutamate + NADPH + H+ (R04445, EC 1.2.1.88). Catalysed by 1-pyrroline-5-carboxylate dehydrogenase: pruA.
- Peptide => L-Proline. Peptide + H2O <=> L-Proline + Peptide (R00135, EC 3.4.11.5). Catalysed by proline iminopeptidase: pip (IAG43_29875).

## Other genes on the map
- speB (IAG43_10960): agmatinase [K25365; EC 3.5.3.7, 3.5.3.10]

## Modules complete in this genome
- Proline biosynthesis, glutamate => proline (M00015)
- Proline degradation, proline => glutamate (M00970)
- Proline metabolism (M00972)
